Glyoxylate cycle in Saccharothrix australiensis

Class: Carbohydrate metabolism. Proteins placed by automatic annotation (unreviewed entries).

Sub-pathway: (S)-malate from isocitrate
Step 2 of 2: malate synthase (EC 2.3.3.9). Genes: C8E97_5782 (A0A495WB94)
  glyoxylate + acetyl-CoA + H2O = (S)-malate + CoA + H(+) [RHEA:18181]
